A KEGG organism pathway
Organism: Conexivisphaera calida (Prokaryotes > Archaea > Nitrososphaerota > Conexivisphaera)
Projected from a reference pathway through KEGG orthologs, so not all of it need apply to this organism.

Genes
- NAS2_0241: DNA-directed RNA polymerase subunit [K13798; EC 2.7.7.6]
- NAS2_0242: DNA-directed RNA polymerase subunit A' [K03041; EC 2.7.7.6]
- NAS2_0345: DNA-directed RNA polymerase subunit [K03047; EC 2.7.7.6]
- [EC:2.7.7.6]
- NAS2_0368: DNA-directed RNA polymerase subunit E' [K03049; EC 2.7.7.6]
- NAS2_0240: DNA-directed RNA polymerase subunit H [K03053; EC 2.7.7.6]
- NAS2_0350: DNA-directed RNA polymerase subunit N [K03058; EC 2.7.7.6]
- NAS2_0409: hypothetical protein [K03059; EC 2.7.7.6]
- NAS2_1435: DNA-directed RNA polymerase subunit K [K03014]

This pathway is RNA polymerase - Conexivisphaera calida.
KEGG pathway ccai03020
Class: Genetic Information Processing > Transcription
